MapMan bin: Secondary metabolism > terpenoids > carotenoid biosynthesis > xanthophylls > carotenoid hydroxylase activities > carotenoid beta-ring hydroxylase (BCH)
Species: Chara braunii
Database: MapMan bin assignment (PLAZA 5.0)
Identifier: 9.1.6.2.1.1
Parent bin: Secondary metabolism > terpenoids > carotenoid biosynthesis > xanthophylls > carotenoid hydroxylase activities

Genes assigned to this bin (1):
- CBR_g41300
